Pentose phosphate pathway in Finegoldia magna ATCC 29328

Genome GCF_000010185.1 (Tissierellia); 4 of 8 orthologous groups present.

- Rpe, Ribulose-5-phosphate 3-epimerase (COG0036; EC 5.1.3.1): FMG_RS03635 (WP_012290558.1, 218 aa)
  D-ribulose 5-phosphate = D-xylulose 5-phosphate
- RpiB, Ribose 5-phosphate isomerase B (COG0698; EC 5.3.1.6): FMG_RS01825 (WP_002841275.1, 150 aa)
  aldehydo-D-ribose 5-phosphate = D-ribulose 5-phosphate
- TktA, Transketolase (COG0021; EC 2.2.1.1): FMG_RS04285 (WP_012290632.1, 655 aa)
  D-sedoheptulose 7-phosphate + D-glyceraldehyde 3-phosphate = aldehydo-D-ribose 5-phosphate + D-xylulose 5-phosphate
- TalB, Transaldolase (COG0176; EC 2.2.1.2): FMG_RS08060 (WP_012291166.1, 236 aa)
  D-sedoheptulose 7-phosphate + D-glyceraldehyde 3-phosphate = D-erythrose 4-phosphate + beta-D-fructose 6-phosphate
Not found in this genome: Zwf (COG0364), Pgl (COG0363), Gnd (COG0362), RpiA (COG0120)
